Carbohydrate-active enzymes of one genome, by CAZy family (locus or protein name [GenBank protein]).
Glycoside Hydrolases (GH) in 151 proteins; GlycosylTransferases (GT) in 30 proteins; Polysaccharide Lyases (PL) in 17 proteins; Carbohydrate Esterases (CE) in 14 proteins; Carbohydrate-Binding Modules (CBM) in 53 proteins

GH1
  GI584_23220 (AscB) [QGH36785.1]
  GI584_23225 (AscB) [QGH36786.1]
  GI584_02160 (AscB) [QGH36898.1]
  GI584_07605 [QGH33892.1]
GH2
  GI584_15980 [QGH35456.1]
  GI584_22320 [QGH36622.1]
  GI584_21610 [QGH36486.1]
  GI584_18240 [QGH35873.1]
  GI584_18650 [QGH35946.1]
  GI584_23245 [QGH36789.1]
  GI584_02285 [QGH32947.1]
  GI584_05980 [QGH33591.1]
  GI584_08210 [QGH34007.1]
  GI584_07570 [QGH33887.1]
GH2+CBM6
  GI584_08075 [QGH36964.1]
GH2+CBM91
  GI584_18965 [QGH36005.1]
GH3
  GI584_19165 [QGH37063.1]
  GI584_22350 (fragment) [QGH37098.1]
  GI584_07960 [QGH33960.1]
  GI584_09085 (NagZ) [QGH34165.1]
  GI584_06260 [QGH33644.1]
  GI584_05925 (BglX) [QGH33580.1]
GH4
  GI584_21445 (MelA) [QGH36455.1]
  GI584_17920 (MelA) [QGH35814.1]
GH5+CBM46
  GI584_18185 [QGH35862.1]
GH8
  GI584_07915 [QGH33952.1]
GH10
  GI584_05460 (fragment) [QGH33498.1]
  GI584_07950 [QGH33959.1]
GH11+CBM36
  GI584_01615 [QGH32827.1]
GH13
  GI584_15550 [QGH35378.1]
  GI584_22955 [QGH36738.1]
  GI584_22230 (TreC) [QGH36604.1]
  GI584_17060 [QGH35654.1]
  GI584_06370 (GtfA) [QGH33665.1]
GH13+CBM20
  GI584_17885 [QGH37047.1]
GH20
  GI584_06365 [QGH33664.1]
GH23
  GI584_19705 [QGH36136.1]
  GI584_14905 [QGH37017.1]
GH26+CBM23
  GI584_18095 [QGH35848.1]
GH27
  GI584_22055 [QGH36570.1]
GH28
  GI584_21970 [QGH36555.1]
  GI584_08150 [QGH33996.1]
GH29
  GI584_22355 [QGH36628.1]
  GI584_19615 (fragment) [QGH36119.1]
GH30
  GI584_18720 [QGH35960.1]
  GI584_22900 [QGH36728.1]
GH30+CBM6+CBM22
  GI584_07800 [QGH33930.1]
GH31
  GI584_19325 [QGH36068.1]
  GI584_08045 (YicI) [QGH33976.1]
  GI584_02235 [QGH32940.1]
  GI584_07765 [QGH33923.1]
GH32
  GI584_03490 [QGH36910.1]
  GI584_19135 [QGH36034.1]
  GI584_23460 [QGH36827.1]
  GI584_19140 [QGH36035.1]
  GI584_19070 [QGH36023.1]
  GI584_19125 (fragment) [QGH36033.1]
  GI584_09770 [QGH34291.1]
  GI584_06230 [QGH33638.1]
GH35
  GI584_19610 [QGH36118.1]
  GI584_07640 [QGH33899.1]
GH36
  GI584_21420 [QGH36450.1]
  GI584_06345 [QGH33660.1]
  GI584_07490 [QGH33873.1]
GH38
  GI584_22345 [QGH36627.1]
  GI584_22365 [QGH36630.1]
  GI584_06220 [QGH33636.1]
  GI584_06205 [QGH33633.1]
  GI584_06315 [QGH33655.1]
  GI584_00745 [QGH32682.1]
GH42
  GI584_20025 [QGH36192.1]
  GI584_21645 [QGH36493.1]
  GI584_08010 [QGH33970.1]
  GI584_11845 [QGH34681.1]
GH43
  GI584_02230 [QGH36899.1]
  GI584_05685 (fragment) [QGH36939.1]
  GI584_16515 [QGH35551.1]
  GI584_18030 [QGH35835.1]
  GI584_18200 [QGH35865.1]
  GI584_23215 [QGH36784.1]
  GI584_22195 [QGH36597.1]
  GI584_19360 [QGH36075.1]
  GI584_08315 [QGH34026.1]
  GI584_08145 [QGH33995.1]
  GI584_08305 [QGH34024.1]
  GI584_06695 [QGH33723.1]
  GI584_07110 [QGH33800.1]
GH43+CBM13
  GI584_23340 [QGH36808.1]
GH43+CBM35+CBM35
  GI584_05990 [QGH33593.1]
GH43+CBM42
  GI584_20035 (fragment) [QGH36194.1]
  GI584_08310 [QGH34025.1]
GH43+CBM6
  GI584_05385 [QGH33486.1]
GH43+CBM6+CBM6+CBM6+CBM6+CBM66
  GI584_05995 [QGH36945.1]
GH43+CBM91
  GI584_17775 [QGH35786.1]
  GI584_21965 [QGH36554.1]
  GI584_08180 [QGH34001.1]
  GI584_03890 [QGH33230.1]
  GI584_04515 [QGH33343.1]
GH43+GH43
  GI584_07630 [QGH33897.1]
  GI584_08300 [QGH34023.1]
GH51
  GI584_22060 [QGH36571.1]
  GI584_22050 [QGH36569.1]
  GI584_16510 [QGH35550.1]
GH53
  GI584_21650 [QGH36494.1]
GH59+GH43
  GI584_07625 [QGH33896.1]
GH67
  GI584_07870 [QGH33943.1]
GH68
  GI584_03495 [QGH33158.1]
GH73
  GI584_20655 [QGH36305.1]
GH76
  GI584_06585 [QGH33703.1]
GH78
  GI584_19020 [QGH37059.1]
  GI584_05835 [QGH33563.1]
GH84
  GI584_06195 [QGH33631.1]
GH91
  GI584_09785 [QGH34292.1]
GH95
  GI584_16715 [QGH35587.1]
  GI584_02225 [QGH32939.1]
  GI584_02495 [QGH32985.1]
  GI584_07965 [QGH33961.1]
GH105
  GI584_21960 [QGH36553.1]
GH106
  GI584_18755 [QGH35967.1]
  GI584_15965 [QGH35453.1]
GH113
  GI584_07575 [QGH36960.1]
  GI584_07565 [QGH33886.1]
GH115
  GI584_10665 [QGH34463.1]
GH121
  GI584_19440 [QGH36088.1]
GH125
  GI584_22360 [QGH36629.1]
  GI584_06540 [QGH33695.1]
GH127
  GI584_09820 [QGH34297.1]
GH130
  GI584_07535 [QGH33880.1]
GH146
  GI584_15780 [QGH35421.1]
GH151
  GI584_22310 [QGH36620.1]
GH154
  GI584_19795 [QGH37074.1]
  GI584_07680 (fragment) [QGH33907.1]
GH159
  GI584_07840 [QGH33938.1]
GH172
  GI584_19230 [QGH36050.1]
GHnc
  GI584_13275 [QGH34948.1]
  GI584_00230 [QGH36878.1]
  GI584_18685 [QGH35953.1]
  GI584_05645 [QGH33532.1]
  GI584_05675 [QGH33537.1]
GT2
  GI584_20695 [QGH36313.1]
  GI584_22175 [QGH36593.1]
  GI584_20710 [QGH36316.1]
  GI584_20405 [QGH36257.1]
  GI584_20425 [QGH36261.1]
  GI584_01710 [QGH32845.1]
GT2+GT4
  GI584_20690 [QGH36312.1]
GT4
  GI584_20445 [QGH36265.1]
  GI584_20720 [QGH36318.1]
  GI584_20715 [QGH36317.1]
  GI584_20420 (fragment) [QGH36260.1]
  GI584_07380 [QGH33852.1]
  GI584_09220 [QGH34190.1]
  GI584_12345 (BshA) [QGH34773.1]
  GI584_04795 [QGH33395.1]
GT28
  GI584_17760 [QGH35783.1]
  GI584_12215 [QGH34749.1]
GT51
  GI584_16505 [QGH35549.1]
  GI584_15370 [QGH35346.1]
  GI584_17325 [QGH35701.1]
  GI584_21080 [QGH37091.1]
  GI584_12275 [QGH34759.1]
GT119
  GI584_10475 (SpovE) [QGH34426.1]
  GI584_10305 [QGH34392.1]
  GI584_21390 (FtsW) [QGH36444.1]
  GI584_21395 (RodA) [QGH36445.1]
  GI584_16830 [QGH35608.1]
GT121
  GI584_20415 [QGH36259.1]
GTnc
  GI584_14705 (PseG) [QGH35221.1]
PL1
  GI584_18630 [QGH35942.1]
  GI584_19500 [QGH37068.1]
  GI584_01110 [QGH32754.1]
PL1+CBM108
  GI584_18820 [QGH35978.1]
  GI584_22735 [QGH36697.1]
PL6+CBM32
  GI584_16660 [QGH35579.1]
PL9
  GI584_15985 [QGH37026.1]
PL11
  GI584_16490 [QGH35546.1]
  GI584_18925 [QGH37058.1]
  GI584_18365 [QGH37051.1]
  GI584_16495 [QGH35547.1]
PL22
  GI584_01860 [QGH32873.1]
PL26
  GI584_15975 [QGH35455.1]
PL33
  GI584_07675 [QGH33906.1]
PL38
  GI584_16630 [QGH35573.1]
PLnc
  GI584_15930 (fragment) [QGH35447.1]
CE4
  GI584_01165 (PdaB) [QGH32765.1]
  GI584_04820 (PdaA) [QGH33400.1]
  GI584_10770 [QGH34481.1]
CE7
  GI584_07600 [QGH33891.1]
CE8
  GI584_18125 [QGH37049.1]
  GI584_18435 [QGH35907.1]
CE9
  GI584_17860 (NagA) [QGH35803.1]
  GI584_06245 (NagA) [QGH33641.1]
  GI584_05325 (NagA) [QGH33477.1]
  GI584_05195 (NagA) [QGH33453.1]
CE12
  GI584_21955 [QGH36552.1]
  GI584_15960 [QGH35452.1]
CEnc+CBM22+CBM22+GH10+CBM9
  GI584_22895 [QGH36727.1]
CBM13+CBM42
  GI584_08175 [QGH36965.1]
CBM13+PL3
  GI584_16335 [QGH35520.1]
CBM32+GH136
  GI584_19645 [QGH36124.1]
CBM32+GH53
  GI584_21640 [QGH36492.1]
CBM34+GH13
  GI584_17880 [QGH35807.1]
CBM35+GH76
  GI584_06565 [QGH33699.1]
CBM38+CBM38+GH32+CBM38
  GI584_19130 (fragment) [QGH37062.1]
CBM41+CBM41+GH13+CBM41+CBM41+CBM48+GH13
  GI584_18295 [QGH37050.1]
CBM50
  GI584_02135 [QGH36897.1]
  GI584_23590 [QGH36850.1]
  GI584_12885 [QGH34876.1]
  GI584_14040 (SafA) [QGH35095.1]
  GI584_16760 [QGH35594.1]
CBM50+CBM50
  GI584_21540 [QGH36472.1]
  GI584_07155 [QGH33808.1]
  GI584_03405 [QGH33143.1]
CBM50+CBM50+CBM50
  GI584_01895 [QGH32879.1]
  GI584_03410 [QGH33144.1]
CBM50+CBM50+CE4
  GI584_21895 [QGH36540.1]
CBM50+CBM50+GH18
  GI584_15815 [QGH35427.1]
  GI584_00280 [QGH32613.1]
CBM61+GH53+CBM61
  GI584_22740 [QGH37103.1]
CBM66+CBM66+GH32+CBM66+CBM13
  GI584_19110 [QGH37061.1]
CBM108+CBM62+CBM62
  GI584_08170 [QGH34000.1]

This is Gracilibacillus salitolerans SCU50.